Limonene and pinene degradation in unclassified Lachnoclostridium (metagenomic species pangenome msp_1194)
Subsystem of Gut microbiome atlas model msp_1194, a genome-scale metabolic model of unclassified Lachnoclostridium (metagenomic species pangenome msp_1194). It holds 3 reactions.
The model file names no subsystems; reactions are grouped by the subsystem or pathway that their identifiers have in BiGG, VMH, KEGG or MetaCyc, so a group may be only a fragment of its pathway.

- H2O + cis-2-Methyl-5-isopropylhexa-2,5-dienoyl-CoA ⇌ 3-Hydroxy-2,6-dimethyl-5-methylene-heptanoyl-CoA in the cytosol. cis-2-Methyl-5-isopropylhexa-2,5-dienoyl-CoA hydro-lyase (EC 4.2.1.17), no gene assigned.
- H2O + trans-2-Methyl-5-isopropylhexa-2,5-dienoyl-CoA ⇌ 3-Hydroxy-2,6-dimethyl-5-methylene-heptanoyl-CoA in the cytosol. trans-2-Methyl-5-isopropylhexa-2,5-dienoyl-CoA hydro-lyase (EC 4.2.1.17), no gene assigned.
- H2O + (4S,7R)-4-Isopropenyl-7-methyl-2-oxo-oxepanone → (3S)-6-Hydroxy-3-isopropenyl-heptanoate in the cytosol. 4-isopropenyl-7-methyloxepan-2-one lactonohydrolase (EC 3.1.1.83), no gene assigned.